Organism: Candidatus Venteria ishoeyi. Proteins placed by automatic annotation (unreviewed entries).

Sub-pathway: (S)-dihydroorotate from bicarbonate
Step 1 of 3: carbamoyl-phosphate synthase (glutamine-hydrolyzing) (EC 6.3.5.5); glutaminase (EC 3.5.1.2). Genes: carA_2 (MBHS_05098, A0A1H6FIY6)
  hydrogencarbonate + L-glutamine + 2 ATP + H2O = carbamoyl phosphate + L-glutamate + 2 ADP + phosphate + 2 H(+) [RHEA:18633]
  L-glutamine + H2O = L-glutamate + NH4(+) [RHEA:15889]
Step 1 of 3: carbamoyl-phosphate synthase (glutamine-hydrolyzing) (EC 6.3.5.5); carbamoyl-phosphate synthase (ammonia) (EC 6.3.4.16). Genes: carB_1 (MBHS_02913, A0A1H6FAC8)
  hydrogencarbonate + L-glutamine + 2 ATP + H2O = carbamoyl phosphate + L-glutamate + 2 ADP + phosphate + 2 H(+) [RHEA:18633]
  hydrogencarbonate + NH4(+) + 2 ATP = carbamoyl phosphate + 2 ADP + phosphate + 2 H(+) [RHEA:18029]
Step 2 of 3: aspartate carbamoyltransferase (EC 2.1.3.2). Genes: pyrB_2 (MBHS_04910, A0A1H6FG51)
  carbamoyl phosphate + L-aspartate = N-carbamoyl-L-aspartate + phosphate + H(+) [RHEA:20013]
Step 3 of 3: dihydroorotase (EC 3.5.2.3). Genes: pyrC (MBHS_03107, A0A1H6FAV2)
  (S)-dihydroorotate + H2O = N-carbamoyl-L-aspartate + H(+) [RHEA:24296]

Sub-pathway: orotate from (S)-dihydroorotate (quinone route)
Step 1 of 1: dihydroorotate dehydrogenase (quinone) (EC 1.3.5.2). Genes: pyrD (MBHS_01662, A0A1H6F6P3)
  (S)-dihydroorotate + a quinone = orotate + a quinol [RHEA:30187]

Sub-pathway: UMP from orotate
Step 1 of 2: orotate phosphoribosyltransferase (EC 2.4.2.10). Genes: pyrE (MBHS_01627, A0A1H6F6K9)
  orotidine 5'-phosphate + diphosphate = orotate + 5-phospho-alpha-D-ribose 1-diphosphate [RHEA:10380]
Step 2 of 2: orotidine-5'-phosphate decarboxylase (EC 4.1.1.23). Genes: pyrF (MBHS_03157, A0A1H6FB16)
  orotidine 5'-phosphate + H(+) = UMP + CO2 [RHEA:11596]

Pathway: UMP biosynthesis via de novo pathway (pyrimidine metabolism) in Candidatus Venteria ishoeyi.
